N-acetylneuraminate degradation in Moritella marina ATCC 15381

Class: Amino-sugar metabolism. Proteins placed by automatic annotation (unreviewed entries).

Sub-pathway: D-fructose 6-phosphate from N-acetylneuraminate
Step 5 of 5: glucosamine-6-phosphate deaminase (EC 3.5.99.6). Genes: nagB (FR932_12350, A0A5J6WQF4)
  alpha-D-glucosamine 6-phosphate + H2O = beta-D-fructose 6-phosphate + NH4(+) [RHEA:12172]
